Cell cycle organisation > DNA replication > elongation > DNA polymerase alpha complex
Brassica napus, MapMan bin assignment (PLAZA 5.0)

Identifier: 13.2.3.1
Parent bin: Cell cycle organisation > DNA replication > elongation
Child terms with annotated genes: Cell cycle organisation > DNA replication > elongation > DNA polymerase alpha complex > catalytic component POLA1 (4); Cell cycle organisation > DNA replication > elongation > DNA polymerase alpha complex > replication fork tethering component POLA2 (2); Cell cycle organisation > DNA replication > elongation > DNA polymerase alpha complex > primase component POLA3 (3); Cell cycle organisation > DNA replication > elongation > DNA polymerase alpha complex > primase component POLA4 (4)

Cell cycle organisation > DNA replication > elongation > DNA polymerase alpha complex > catalytic component POLA1 (4):
A02p33280 A07p16860 C02p51210 C07p24670

Cell cycle organisation > DNA replication > elongation > DNA polymerase alpha complex > replication fork tethering component POLA2 (2):
A02p14390, C02p23270

Cell cycle organisation > DNA replication > elongation > DNA polymerase alpha complex > primase component POLA3 (3):
- C02p22860
- A07p32630
- A02p14150

Cell cycle organisation > DNA replication > elongation > DNA polymerase alpha complex > primase component POLA4 (4):
A04p15000, A07p20990, C04p49290, C06p20300
